Menaquinone biosynthesis in Sphingomonas populi

Class: Quinol/quinone metabolism. Proteins placed by automatic annotation (unreviewed entries).

Sub-pathway: menaquinol from 1,4-dihydroxy-2-naphthoate
Step 2 of 2: demethylmenaquinone methyltransferase (EC 2.1.1.163); 2-methoxy-6-polyprenyl-1,4-benzoquinol methylase (EC 2.1.1.201). Genes: ubiE (EWE75_11965, A0A4Q6XW37)
  a 2-demethylmenaquinol + S-adenosyl-L-methionine = a menaquinol + S-adenosyl-L-homocysteine + H(+) [RHEA:42640]
  a 2-methoxy-6-(all-trans-polyprenyl)benzene-1,4-diol + S-adenosyl-L-methionine = a 5-methoxy-2-methyl-3-(all-trans-polyprenyl)benzene-1,4-diol + S-adenosyl-L-homocysteine + H(+) [RHEA:28286]
